DNA replication in Chlamydia serpentis

Class: Genetic information processing. Proteins placed by automatic annotation (unreviewed entries).

Member: ribonucleoside-diphosphate reductase (EC 1.17.4.1). Genes: nrdA (C10C_0955, A0A2R8FCD8), nrdB (C10C_0956, A0A2R8FCE3)
  a 2'-deoxyribonucleoside 5'-diphosphate + [thioredoxin]-disulfide + H2O = a ribonucleoside 5'-diphosphate + [thioredoxin]-dithiol [RHEA:23252]
